One subsystem of 61622 (GEMsforTrophicLevels), a genome-scale metabolic model of Rhinopithecus roxellana: 11 reactions and 9 genes.

1. 3Beta-Hydroxy-Delta5-Steroid Dehydrogenase, EC 1.1.1.145
   NAD+ + pregnenolone => H+ + NADH + pregn-5-ene-3,20-dione  (cytosol)
   Genes: LOC104654599 or LOC104654605
   Evidence: PMID 2243100, 2770297, 1944309, 12832414

2. Steroid Delta-Isomerase, EC 5.3.3.1
   pregn-5-ene-3,20-dione => progesterone  (cytosol)
   Genes: LOC104654599 or LOC104654605
   Evidence: PMID 2243100, 2770297, 1944309, 12832414

3. Steroid 17Alpha-Monooxygenase, EC 1.14.99.9
   H+ + NADPH + O2 + progesterone => 17alpha-hydroxyprogesterone + H2O + NADP+  (cytosol)
   Genes: LOC104656530
   Evidence: PMID 10406467

4. HMR_1985, EC 1.14.99.-
   17alpha-hydroxyprogesterone + NADPH + O2 => 4-androstene-3,17-dione + acetate + H2O + NADP+  (cytosol)
   Genes: BCO2 or LOC104656530
   Evidence: PMID 7578007, 10049998

5. Steroid 21-Monooxygenase, EC 1.14.99.10
   17alpha-hydroxyprogesterone + H+ + NADPH + O2 => 11-deoxycortisol + H2O + NADP+  (cytosol)
   Genes: LOC104674109 or ENSRROG00000043916
   Evidence: PMID 3487786, 3038528

6. HMR_1987, EC 1.14.99.-
   17alpha-hydroxyprogesterone + NADPH + O2 <=> 4-androstene-3,17-dione + acetate + H2O + NADP+  (endoplasmic reticulum)
   Genes: BCO2 or LOC104656530
   Evidence: PMID 7578007, 10049998

7. HMR_1995, EC 1.14.15.4
   11-deoxycortisol + H+ + NADPH + O2 => cortisol + H2O + NADP+  (mitochondria)
   Genes: LOC104679773 or LOC104679775
   Evidence: PMID 2592361, 1741400, 9536209

8. HMR_2000, EC 1.14.15.4, 1.14.99.-
   cortisol + H+ + 2 NADPH + O2 => 11beta-hydroxyandrost-4-ene-3,17-dione + acetate + 2 H2O + 2 NADP+  (mitochondria)
   Genes: BCO2 or LOC104679773 or LOC104656530 or LOC104679775
   Evidence: PMID 10049998

9. 11Beta-Hydroxysteroid Dehydrogenase, EC 1.1.1.146
   cortisol + NADP+ => cortisone + H+ + NADPH  (cytosol)
   Genes: HSD11B1
   Evidence: PMID 1885595

10. HMR_1999, EC 1.14.15.4, 1.14.99.9
   cortisol + H+ + 2 NADPH + O2 => 11beta-hydroxyandrost-4-ene-3,17-dione + acetate + 2 H2O + 2 NADP+  (cytosol)
   Genes: BCO2 or LOC104679773 or LOC104656530 or LOC104679775
   Evidence: PMID 10049998

11. HMR_2001, EC 1.14.15.4, 1.14.99.-
   cortisol + H+ + 2 NADPH + O2 => 11beta-hydroxyandrost-4-ene-3,17-dione + acetate + 2 H2O + 2 NADP+  (endoplasmic reticulum)
   Genes: BCO2 or LOC104679773 or LOC104656530 or LOC104679775
   Evidence: PMID 10049998

Genes: LOC104654599, LOC104654605, LOC104656530, BCO2, LOC104674109, ENSRROG00000043916, LOC104679773, LOC104679775, HSD11B1

Subsystem: Glucocorticoid biosynthesis